# Citrate cycle (TCA cycle) - Clostridium baratii
KEGG pathway cbv00020
Organism: Clostridium baratii (Prokaryotes > Bacteria > Clostridia > Clostridium)
Projected from a reference pathway through KEGG orthologs, so not all of it need apply to this organism.
Class: Metabolism > Carbohydrate metabolism

[Citrate cycle (TCA cycle, Krebs cycle) (module M00009, partly present)]
Step 1: Acetyl-CoA + Oxaloacetate <=> Citrate. Reaction R00351. No gene is listed for this step.
Step 2: Citrate <=> Isocitrate. Citrate <=> cis-Aconitate + H2O (R01325, EC 4.2.1.3). Catalysed by aconitate hydratase: U729_1237. Then: Isocitrate <=> cis-Aconitate + H2O (R01900, EC 4.2.1.3). Catalysed by aconitate hydratase: U729_1237. Alternatively: Citrate <=> Isocitrate (R01324, EC 4.2.1.3). Catalysed by aconitate hydratase: U729_1237.
Step 3: Isocitrate => 2-Oxoglutarate. Isocitrate + NADP+ <=> Oxalosuccinate + NADPH + H+ (R01899, EC 1.1.1.42). Catalysed by isocitrate dehydrogenase: U729_1987. Then: Oxalosuccinate <=> 2-Oxoglutarate + CO2 (R00268, EC 1.1.1.42). Catalysed by isocitrate dehydrogenase: U729_1987. Alternatively: Isocitrate + NADP+ <=> 2-Oxoglutarate + CO2 + NADPH + H+ (R00267, EC 1.1.1.42). Catalysed by isocitrate dehydrogenase: U729_1987.
Step 4: 2-Oxoglutarate + Enzyme N6-(lipoyl)lysine => [Dihydrolipoyllysine-residue succinyltransferase] S-succinyldihydrolipoyllysine. Reaction R00621 then R03316 or R01700. No gene is listed for this step.
Step 5: [Dihydrolipoyllysine-residue succinyltransferase] S-succinyldihydrolipoyllysine <=> Succinyl-CoA + Enzyme N6-(dihydrolipoyl)lysine. Reaction R02570. No gene is listed for this step.
Step 6: Enzyme N6-(dihydrolipoyl)lysine <=> Enzyme N6-(lipoyl)lysine. Enzyme N6-(dihydrolipoyl)lysine + NAD+ <=> Enzyme N6-(lipoyl)lysine + NADH + H+ (R07618, EC 1.8.1.4). Catalysed by dihydrolipoyl dehydrogenase: lpdA (U729_2127).
Alternative to steps 4-5: 2-Oxoglutarate <=> Succinyl-CoA. 2 Reduced ferredoxin + Succinyl-CoA + CO2 + 2 H+ <=> 2 Oxidized ferredoxin + 2-Oxoglutarate + CoA (R01197, EC 1.2.7.11, 1.2.7.3). Catalysed by 2-oxoglutarate/2-oxoacid ferredoxin oxidoreductase subunit alpha: U729_1762; 2-oxoglutarate/2-oxoacid ferredoxin oxidoreductase subunit beta: U729_1761.
Step 7: Succinyl-CoA <=> Succinate. Reaction R00405 or R00432 or R00727 or R10343. No gene is listed for this step.
Step 8: Succinate <=> Fumarate. Reaction R02164. No gene is listed for this step.
Step 9: Fumarate <=> (S)-Malate. (S)-Malate <=> Fumarate + H2O (R01082, EC 4.2.1.2). Catalysed by fumarate hydratase subunit alpha: U729_1385; fumarate hydratase subunit beta: U729_1386.
Step 10: (S)-Malate => Oxaloacetate. Reaction R00342 or R00361. No gene is listed for this step.

[Further reactions]
Pyruvate <=> Acetyl-CoA. 2 Reduced ferredoxin + Acetyl-CoA + CO2 + 2 H+ <=> 2 Oxidized ferredoxin + Pyruvate + CoA (R01196, EC 1.2.7.1, 1.2.7.11). Catalysed by 2-oxoglutarate/2-oxoacid ferredoxin oxidoreductase subunit alpha: U729_1762; 2-oxoglutarate/2-oxoacid ferredoxin oxidoreductase subunit beta: U729_1761; pyruvate-ferredoxin/flavodoxin oxidoreductase: nifJ (U729_96).

[Modules complete in this genome]
Pyruvate oxidation, pyruvate => acetyl-CoA (M00307)
